Pathway: Metabolism of xenobiotics by cytochrome P450 - Diachasma alloeum
KEGG pathway dam00980
Organism: Diachasma alloeum (Eukaryotes > Animals > Insects > Hymenoptera)
Genes are placed on KEGG's reference pathway by orthology. The organism may not use every step.
Class: Metabolism > Xenobiotics biodegradation and metabolism

[Reactions]
(1R,2S)-Naphthalene 1,2-oxide => (1R)-Hydroxy-(2R)-glutathionyl-1,2-dihydronaphthalene. (1R,2S)-Naphthalene 1,2-oxide + Glutathione <=> (1R)-Hydroxy-(2R)-glutathionyl-1,2-dihydronaphthalene (R07002, EC 2.5.1.18). Catalysed by glutathione S-transferase: 107043709, 107037191, 107045116, 107037814, 107039458, 107038840, 107038404, gfzf (107041609); prostaglandin-H2 D-isomerase / glutathione transferase: 107042839, GstS4 (107046535).
1,2-Dihydronaphthalene-1,2-diol => Naphthalene-1,2-diol. 1,2-Dihydronaphthalene-1,2-diol + NADP+ <=> Naphthalene-1,2-diol + NADPH + H+ (R07015, EC 1.3.1.20). Catalysed by dihydrodiol dehydrogenase / D-xylose 1-dehydrogenase (NADP): 107036954.
(1S,2R)-Naphthalene 1,2-oxide => (1R)-Glutathionyl-(2R)-hydroxy-1,2-dihydronaphthalene. (1S,2R)-Naphthalene 1,2-oxide + Glutathione <=> (1R)-Glutathionyl-(2R)-hydroxy-1,2-dihydronaphthalene (R07003, EC 2.5.1.18). Catalysed by glutathione S-transferase: 107043709, 107037191, 107045116, 107037814, 107039458, 107038840, 107038404, gfzf; prostaglandin-H2 D-isomerase / glutathione transferase: 107042839, GstS4.
(1S,2R)-Naphthalene 1,2-oxide => (1S)-Hydroxy-(2S)-glutathionyl-1,2-dihydronaphthalene. (1S,2R)-Naphthalene 1,2-oxide + Glutathione <=> (1S)-Hydroxy-(2S)-glutathionyl-1,2-dihydronaphthalene (R07004, EC 2.5.1.18). Catalysed by glutathione S-transferase: 107043709, 107037191, 107045116, 107037814, 107039458, 107038840, 107038404, gfzf; prostaglandin-H2 D-isomerase / glutathione transferase: 107042839, GstS4.
1-Nitronaphthalene-7,8-oxide => 1-Nitro-7-hydroxy-8-glutathionyl-7,8-dihydronaphthalene. 1-Nitronaphthalene-7,8-oxide + Glutathione <=> 1-Nitro-7-hydroxy-8-glutathionyl-7,8-dihydronaphthalene (R07023, EC 2.5.1.18). Catalysed by glutathione S-transferase: 107043709, 107037191, 107045116, 107037814, 107039458, 107038840, 107038404, gfzf; prostaglandin-H2 D-isomerase / glutathione transferase: 107042839, GstS4.
1-Nitronaphthalene-7,8-oxide => 1-Nitro-7-glutathionyl-8-hydroxy-7,8-dihydronaphthalene. 1-Nitronaphthalene-7,8-oxide + Glutathione <=> 1-Nitro-7-glutathionyl-8-hydroxy-7,8-dihydronaphthalene (R07024, EC 2.5.1.18). Catalysed by glutathione S-transferase: 107043709, 107037191, 107045116, 107037814, 107039458, 107038840, 107038404, gfzf; prostaglandin-H2 D-isomerase / glutathione transferase: 107042839, GstS4.
1-Nitronaphthalene-5,6-oxide => 1-Nitro-5-hydroxy-6-glutathionyl-5,6-dihydronaphthalene. 1-Nitronaphthalene-5,6-oxide + Glutathione <=> 1-Nitro-5-hydroxy-6-glutathionyl-5,6-dihydronaphthalene (R07025, EC 2.5.1.18). Catalysed by glutathione S-transferase: 107043709, 107037191, 107045116, 107037814, 107039458, 107038840, 107038404, gfzf; prostaglandin-H2 D-isomerase / glutathione transferase: 107042839, GstS4.
1-Nitronaphthalene-5,6-oxide => 1-Nitro-5-glutathionyl-6-hydroxy-5,6-dihydronaphthalene. 1-Nitronaphthalene-5,6-oxide + Glutathione <=> 1-Nitro-5-glutathionyl-6-hydroxy-5,6-dihydronaphthalene (R07026, EC 2.5.1.18). Catalysed by glutathione S-transferase: 107043709, 107037191, 107045116, 107037814, 107039458, 107038840, 107038404, gfzf; prostaglandin-H2 D-isomerase / glutathione transferase: 107042839, GstS4.
Bromobenzene-3,4-oxide => 3,4-Dihydro-3-hydroxy-4-S-glutathionyl bromobenzene. Bromobenzene-3,4-oxide + Glutathione <=> 3,4-Dihydro-3-hydroxy-4-S-glutathionyl bromobenzene (R07069, EC 2.5.1.18). Catalysed by glutathione S-transferase: 107043709, 107037191, 107045116, 107037814, 107039458, 107038840, 107038404, gfzf; prostaglandin-H2 D-isomerase / glutathione transferase: 107042839, GstS4.
Bromobenzene-2,3-oxide => 2,3-Dihydro-2-S-glutathionyl-3-hydroxy bromobenzene. Bromobenzene-2,3-oxide + Glutathione <=> 2,3-Dihydro-2-S-glutathionyl-3-hydroxy bromobenzene (R07070, EC 2.5.1.18). Catalysed by glutathione S-transferase: 107043709, 107037191, 107045116, 107037814, 107039458, 107038840, 107038404, gfzf; prostaglandin-H2 D-isomerase / glutathione transferase: 107042839, GstS4.
Benzo[a]pyrene-7,8-dihydrodiol => 7,8-Dihydro-7-hydroxy-8-S-glutathionyl-benzo[a]pyrene. Benzo[a]pyrene-7,8-dihydrodiol + Glutathione <=> 7,8-Dihydro-7-hydroxy-8-S-glutathionyl-benzo[a]pyrene + H2O (R07084, EC 2.5.1.18). Catalysed by glutathione S-transferase: 107043709, 107037191, 107045116, 107037814, 107039458, 107038840, 107038404, gfzf; prostaglandin-H2 D-isomerase / glutathione transferase: 107042839, GstS4.
Benzo[a]pyrene-4,5-oxide => 4,5-Dihydro-4-hydroxy-5-S-glutathionyl-benzo[a]pyrene. Benzo[a]pyrene-4,5-oxide + Glutathione <=> 4,5-Dihydro-4-hydroxy-5-S-glutathionyl-benzo[a]pyrene (R07083, EC 2.5.1.18). Catalysed by glutathione S-transferase: 107043709, 107037191, 107045116, 107037814, 107039458, 107038840, 107038404, gfzf; prostaglandin-H2 D-isomerase / glutathione transferase: 107042839, GstS4.
2,2-Dichloroacetaldehyde => S-(2,2-Dichloro-1-hydroxy)ethyl glutathione. 2,2-Dichloroacetaldehyde + Glutathione <=> S-(2,2-Dichloro-1-hydroxy)ethyl glutathione (R07091, EC 2.5.1.18). Catalysed by glutathione S-transferase: 107043709, 107037191, 107045116, 107037814, 107039458, 107038840, 107038404, gfzf; prostaglandin-H2 D-isomerase / glutathione transferase: 107042839, GstS4.
1,1-Dichloroethylene epoxide => 2-(S-Glutathionyl)acetyl chloride. 1,1-Dichloroethylene epoxide + Glutathione <=> 2-(S-Glutathionyl)acetyl chloride + Hydrochloric acid (R07092, EC 2.5.1.18). Catalysed by glutathione S-transferase: 107043709, 107037191, 107045116, 107037814, 107039458, 107038840, 107038404, gfzf; prostaglandin-H2 D-isomerase / glutathione transferase: 107042839, GstS4.
2-(S-Glutathionyl)acetyl chloride => 2-(S-Glutathionyl)acetyl glutathione. 2-(S-Glutathionyl)acetyl chloride + Glutathione <=> 2-(S-Glutathionyl)acetyl glutathione + Hydrochloric acid (R07094, EC 2.5.1.18). Catalysed by glutathione S-transferase: 107043709, 107037191, 107045116, 107037814, 107039458, 107038840, 107038404, gfzf; prostaglandin-H2 D-isomerase / glutathione transferase: 107042839, GstS4.
Chloroacetyl chloride => S-(2-Chloroacetyl)glutathione. Chloroacetyl chloride + Glutathione <=> S-(2-Chloroacetyl)glutathione + Hydrochloric acid (R07093, EC 2.5.1.18). Catalysed by glutathione S-transferase: 107043709, 107037191, 107045116, 107037814, 107039458, 107038840, 107038404, gfzf; prostaglandin-H2 D-isomerase / glutathione transferase: 107042839, GstS4.
Chloral hydrate => Trichloroacetate. Chloral hydrate + NAD+ <=> Trichloroacetate + NADH + H+ (R07104, EC 1.2.1.5). Catalysed by aldehyde dehydrogenase (NAD(P)+): Aldh-III (107041818).
Chloral hydrate => Trichloroethanol. Chloral hydrate + NADH + H+ <=> Trichloroethanol + NAD+ + H2O (R07105, EC 1.1.1.1). Catalysed by S-(hydroxymethyl)glutathione dehydrogenase / alcohol dehydrogenase: Fdh (107042709).
Trichloroethanol <=> Trichloroethanol glucuronide. Trichloroethanol + UDP-glucuronate <=> Trichloroethanol glucuronide + UDP (R07106, EC 2.4.1.17). Catalysed by glucuronosyltransferase: 107036479, 107037062, 107037063, 107037067, 107044539, 107044577, 107044578, 107046520, 107047196, 107038579, 107038580, 107038600, 107038627, 107047835, 107047994, 107047995.
Trichloroethene => S-(1,2-Dichlorovinyl)glutathione. Trichloroethene + Glutathione <=> S-(1,2-Dichlorovinyl)glutathione + Hydrochloric acid (R07100, EC 2.5.1.18). Catalysed by glutathione S-transferase: 107043709, 107037191, 107045116, 107037814, 107039458, 107038840, 107038404, gfzf; prostaglandin-H2 D-isomerase / glutathione transferase: 107042839, GstS4.
2-Bromoacetaldehyde => S-(Formylmethyl)glutathione. 2-Bromoacetaldehyde + Glutathione <=> S-(Formylmethyl)glutathione + Hydrobromic acid (R07116, EC 2.5.1.18). Catalysed by glutathione S-transferase: 107043709, 107037191, 107045116, 107037814, 107039458, 107038840, 107038404, gfzf; prostaglandin-H2 D-isomerase / glutathione transferase: 107042839, GstS4.
1,2-Dibromoethane => Glutathione episulfonium ion. 1,2-Dibromoethane + Glutathione + H+ <=> Glutathione episulfonium ion + 2 Hydrobromic acid (R07113, EC 2.5.1.18). Catalysed by glutathione S-transferase: 107043709, 107037191, 107045116, 107037814, 107039458, 107038840, 107038404, gfzf; prostaglandin-H2 D-isomerase / glutathione transferase: 107042839, GstS4.
Aflatoxin B1-exo-8,9-epoxide => Aflatoxin B1exo-8,9-epoxide-GSH. Aflatoxin B1-exo-8,9-epoxide + Glutathione <=> Aflatoxin B1exo-8,9-epoxide-GSH (R09409, EC 2.5.1.18). Catalysed by glutathione S-transferase: 107043709, 107037191, 107045116, 107037814, 107039458, 107038840, 107038404, gfzf; prostaglandin-H2 D-isomerase / glutathione transferase: 107042839, GstS4.
Links 4-(Methylnitrosamino)-1-(3-pyridyl)-1-butanol and 4-(Methylnitrosamino)-1-(3-pyridyl)-1-butanol glucuronide. 4-(Methylnitrosamino)-1-(3-pyridyl)-1-butanol + UDP-glucuronate <=> 4-(Methylnitrosamino)-1-(3-pyridyl)-1-butanol glucuronide + UDP (R09426, EC 2.4.1.17). Catalysed by glucuronosyltransferase: 107036479, 107037062, 107037063, 107037067, 107044539, 107044577, 107044578, 107046520, 107047196, 107038579, 107038580, 107038600, 107038627, 107047835, 107047994, 107047995.
Links 4-(Methylnitrosamino)-1-(3-pyridyl)-1-butanol and NNAL-N-glucuronide. 4-(Methylnitrosamino)-1-(3-pyridyl)-1-butanol + UDP-glucuronate <=> NNAL-N-glucuronide + UDP (R09427, EC 2.4.1.17). Catalysed by glucuronosyltransferase: 107036479, 107037062, 107037063, 107037067, 107044539, 107044577, 107044578, 107046520, 107047196, 107038579, 107038580, 107038600, 107038627, 107047835, 107047994, 107047995.
